DTDP-L-rhamnose biosynthesis in Thermococcus profundus

Class: Carbohydrate biosynthesis. Proteins placed by automatic annotation (unreviewed entries).

Member: dTDP-4-dehydrorhamnose 3,5-epimerase (EC 5.1.3.13). Genes: A3L09_10090 (A0A2Z2MAG5)
  dTDP-4-dehydro-6-deoxy-alpha-D-glucose = dTDP-4-dehydro-beta-L-rhamnose [RHEA:16969]
